# DNA damage response > base excision repair (BER) > apurinic/apyrimidinic (AP) endonuclease activities > AP-endonuclease (APE1)

Organism: Brassica oleracea
Source: MapMan bin assignment (PLAZA 5.0)

Genes assigned to this bin (1):
- BolC8t49971H

Identifier: 14.5.10.1
Parent bin: DNA damage response > base excision repair (BER) > apurinic/apyrimidinic (AP) endonuclease activities
